Fatty acid degradation - Campylobacter showae
KEGG pathway csho00071
Organism: Campylobacter showae (Prokaryotes > Bacteria > Campylobacterota > Campylobacter)
Projected from a reference pathway through KEGG orthologs, so not all of it need apply to this organism.
Class: Metabolism > Lipid metabolism

Reactions
* Hexadecanoic acid <=> Palmitoyl-CoA. ATP + Hexadecanoic acid + CoA <=> AMP + Palmitoyl-CoA + Diphosphate (R01280, EC 6.2.1.3). Catalysed by long-chain-fatty-acid---CoA ligase: CSHOW_0157.
* Acyl-carrier protein + Long-chain fatty acid <=> Long-chain acyl-[acyl-carrier protein]. ATP + Long-chain fatty acid + Acyl-carrier protein <=> AMP + Diphosphate + Long-chain acyl-[acyl-carrier protein] (R01406, EC 6.2.1.20). Catalysed by acyl-[acyl-carrier-protein]-phospholipid O-acyltransferase / long-chain-fatty-acid--[acyl-carrier-protein] ligase: aas (CSHOW_0463).
* Aldehyde <=> Fatty acid. Aldehyde + NAD+ + H2O <=> Fatty acid + NADH + H+ (R00631, EC 1.2.1.3). Catalysed by aldehyde dehydrogenase (NAD+): aldB (CSHOW_0173).

Compounds on the reference map, across all species
CoA; Acetyl-CoA; Aldehyde; Butanoyl-CoA; Palmitoyl-CoA; Fatty acid; Primary alcohol; Acyl-carrier protein; Hexadecanoic acid; Acetoacetyl-CoA; Reduced rubredoxin; Oxidized rubredoxin; Glutarate; Hexadecanal; Glutaryl-CoA; Long-chain fatty acid; 1-Hexadecanol; Crotonoyl-CoA; (S)-3-Hydroxybutanoyl-CoA; Alkane; Lauroyl-CoA; Octanoyl-CoA; Tetradecanoyl-CoA; L-Palmitoylcarnitine; 2-trans-Dodecenoyl-CoA; omega-Hydroxy fatty acid; (R)-3-Hydroxybutanoyl-CoA; alpha-Hydroxy fatty acid; (S)-3-Hydroxyhexadecanoyl-CoA; 3-Oxopalmitoyl-CoA; (S)-3-Hydroxytetradecanoyl-CoA; 3-Oxotetradecanoyl-CoA; (S)-3-Hydroxydodecanoyl-CoA; 3-Oxododecanoyl-CoA; (S)-Hydroxydecanoyl-CoA; 3-Oxodecanoyl-CoA; (S)-3-Hydroxyoctanoyl-CoA; 3-Oxooctanoyl-CoA; (S)-Hydroxyhexanoyl-CoA; 3-Oxohexanoyl-CoA; Hexanoyl-CoA; trans-Hex-2-enoyl-CoA; trans-Hexadec-2-enoyl-CoA; trans-Tetradec-2-enoyl-CoA; Decanoyl-CoA; trans-Dec-2-enoyl-CoA; trans-Oct-2-enoyl-CoA; trans,cis-Lauro-2,6-dienoyl-CoA; cis,cis-3,6-Dodecadienoyl-CoA; Long-chain acyl-[acyl-carrier protein]

Modules complete in this genome
* beta-Oxidation, acyl-CoA synthesis (M00086)

Related pathways
* Citrate cycle (TCA cycle); Fatty acid biosynthesis; Glycerolipid metabolism; Glyoxylate and dicarboxylate metabolism; Butanoate metabolism
